One subsystem of EMBL GEMs Sinorhizobium fredii NGR234, a genome-scale metabolic model of Sinorhizobium fredii NGR234: 3 reactions and 6 genes.
The model file names no subsystems; reactions are grouped by the subsystem or pathway that their identifiers have in BiGG, VMH, KEGG or MetaCyc, so a group may be only a fragment of its pathway.

1. Alcohol dehydrogenase  glycerol  NADP, EC 1.1.1.72
   D-Glyceraldehyde + H+ + NADPH -> Glycerol + NADP+  (cytosol)
   Genes: YP_002822963.1 or YP_002824652.1

2. Dihydroxyacetone kinase, EC 2.7.1.29
   ATP + Dihydroxyacetone -> ADP + Dihydroxyacetone phosphate + H+  (cytosol)
   Genes: YP_002822623.1 or YP_002824142.1

3. D-Glyceraldehyde dehydrogenase, EC 1.2.1.3
   D-Glyceraldehyde + H2O + NAD+ -> (R)-Glycerate + 2 H+ + NADH  (cytosol)
   Genes: YP_002822676.1 or YP_002826827.1

Genes: YP_002822963.1, YP_002824652.1, YP_002822623.1, YP_002824142.1, YP_002822676.1, YP_002826827.1

Subsystem: Glycerolipid metabolism